Pathway: Histidine metabolism - Thiocystis violascens
KEGG pathway tvi00340
Organism: Thiocystis violascens (Prokaryotes > Bacteria > other Gammaproteobacteria > Thiocystis)
Derived from the reference map by orthology, which does not show that the pathway is active here.
Class: Metabolism > Amino acid metabolism

## Histidine biosynthesis, PRPP => histidine (module M00026, complete in this genome)
1) 5-Phospho-alpha-D-ribose 1-diphosphate <=> 1-(5-Phospho-D-ribosyl)-ATP. 1-(5-Phospho-D-ribosyl)-ATP + Diphosphate <=> ATP + 5-Phospho-alpha-D-ribose 1-diphosphate (R01071, EC 2.4.2.17). Catalysed by ATP phosphoribosyltransferase: Thivi_1269, Thivi_3228; ATP phosphoribosyltransferase regulatory subunit: Thivi_0415.
2) 1-(5-Phospho-D-ribosyl)-ATP => Phosphoribosyl-AMP. 1-(5-Phospho-D-ribosyl)-ATP + H2O <=> Phosphoribosyl-AMP + Diphosphate (R04035, EC 3.6.1.31). Catalysed by phosphoribosyl-ATP pyrophosphohydrolase: Thivi_2531.
3) Phosphoribosyl-AMP => 5-(5-Phospho-D-ribosylaminoformimino)-1-(5-phosphoribosyl)-imidazole-4-carboxamide. Phosphoribosyl-AMP + H2O <=> 5-(5-Phospho-D-ribosylaminoformimino)-1-(5-phosphoribosyl)-imidazole-4-carboxamide (R04037, EC 3.5.4.19). Catalysed by phosphoribosyl-AMP cyclohydrolase: Thivi_2532.
4) 5-(5-Phospho-D-ribosylaminoformimino)-1-(5-phosphoribosyl)-imidazole-4-carboxamide <=> N-(5'-Phospho-D-1'-ribulosylformimino)-5-amino-1-(5''-phospho-D-ribosyl)-4-imidazolecarboxamide (R04640, EC 5.3.1.16). Catalysed by phosphoribosylformimino-5-aminoimidazole carboxamide ribotide isomerase: Thivi_2533.
5) N-(5'-Phospho-D-1'-ribulosylformimino)-5-amino-1-(5''-phospho-D-ribosyl)-4-imidazolecarboxamide => D-erythro-1-(Imidazol-4-yl)glycerol 3-phosphate. N-(5'-Phospho-D-1'-ribulosylformimino)-5-amino-1-(5''-phospho-D-ribosyl)-4-imidazolecarboxamide + L-Glutamine <=> D-erythro-1-(Imidazol-4-yl)glycerol 3-phosphate + 1-(5'-Phosphoribosyl)-5-amino-4-imidazolecarboxamide + L-Glutamate (R04558, EC 4.3.2.10). Catalysed by imidazole glycerol-phosphate synthase: Thivi_3177.
6) D-erythro-1-(Imidazol-4-yl)glycerol 3-phosphate => 3-(Imidazol-4-yl)-2-oxopropyl phosphate. D-erythro-1-(Imidazol-4-yl)glycerol 3-phosphate <=> 3-(Imidazol-4-yl)-2-oxopropyl phosphate + H2O (R03457, EC 4.2.1.19). Catalysed by imidazoleglycerol-phosphate dehydratase: Thivi_2534.
7) 3-(Imidazol-4-yl)-2-oxopropyl phosphate <=> L-Histidinol phosphate. L-Histidinol phosphate + 2-Oxoglutarate <=> 3-(Imidazol-4-yl)-2-oxopropyl phosphate + L-Glutamate (R03243, EC 2.6.1.9). Catalysed by histidinol-phosphate aminotransferase: Thivi_2124, Thivi_3225.
8) L-Histidinol phosphate => L-Histidinol. L-Histidinol phosphate + H2O <=> L-Histidinol + Orthophosphate (R03013, EC 3.1.3.15). Catalysed by histidinol-phosphatase: Thivi_3620.
9) L-Histidinol => L-Histidinal. L-Histidinol + NAD+ <=> L-Histidinal + NADH + H+ (R03012, EC 1.1.1.23). Catalysed by histidinol dehydrogenase: Thivi_3226.
10) L-Histidinal => L-Histidine. L-Histidinal + H2O + NAD+ <=> L-Histidine + NADH + H+ (R01163, EC 1.1.1.23). Catalysed by histidinol dehydrogenase: Thivi_3226.

## Further reactions
* L-Glutamate + L-Cysteine => gamma-L-Glutamyl-L-cysteine. ATP + L-Glutamate + L-Cysteine <=> ADP + Orthophosphate + gamma-L-Glutamyl-L-cysteine (R00894, EC 6.3.2.2). Catalysed by glutamate---cysteine ligase: Thivi_3368.
* L-Histidine => Hercynine. L-Histidine + 3 S-Adenosyl-L-methionine + H+ <=> Hercynine + 3 S-Adenosyl-L-homocysteine (R01169, EC 2.1.1.44). Catalysed by L-histidine Nalpha-methyltransferase: Thivi_3281.

## Modules complete in this genome
* Histidine biosynthesis, PRPP => histidine (M00026)
